Organism: Secale cereale

Inferred computationally, by protein orthology, from the curated rice pathway; names of forms and residue numbers follow that pathway's proteins.

Steps (the source gives no order; links and order are inferred where one step's product is used by another):

Step 1: Expression of PhyB under long day photoperiod
Outputs: SECCE7Rv1G0481540
Compartment: nucleoplasm
Positive regulators: Long day Photoperiod
Leads to: step 5, step 2

Step 2: Expression of Hd1 under long day photoperiod
Outputs: SECCE4Rv1G0248720
Compartment: nucleoplasm
Positive regulators: phospho-SECCE2Rv1G0068920
Inhibitors (-): SECCE7Rv1G0481540 | HDR1:OSK4 | SECCE6Rv1G0411690 | Hd1:Ghd7
Where:
  HDR1:OSK4 = complex of SECCE6Rv1G0416090, Homologues of OSK4
  Homologues of OSK4 = any of SECCE6Rv1G0431760, SECCE7Rv1G0479170, SECCE6Rv1G0431770
  phospho-SECCE2Rv1G0068920: with phosphorylated residue
  Hd1:Ghd7 = complex of Ghost homologue of Ghd7, SECCE4Rv1G0248720
Leads to: step 3, step 4

Step 3: Expression of Hd3a under long day photoperiod
Outputs: SECCE4Rv1G0262780
Compartment: nucleoplasm
Positive regulators: SECCE6Rv1G0407580 | SECCE7Rv1G0467410
Inhibitors (-): SECCE4Rv1G0248720 | SECCE5Rv1G0354570
Leads to: step 10

Step 4: Formation of OsHAPL1:DTH8:Hd1 regulatory complex
Reaction: SECCE2Rv1G0110420 + SECCE4Rv1G0248720 + SECCE1Rv1G0044110 => OsHAPL1:DTH8:Hd1
Compartment: nucleoplasm
Where:
  OsHAPL1:DTH8:Hd1 = complex of SECCE2Rv1G0110420, SECCE4Rv1G0248720, SECCE1Rv1G0044110

Step 5: Expression of COL4
Outputs: SECCE6Rv1G0397690
Compartment: nucleoplasm
Positive regulators: SECCE7Rv1G0481540
Leads to: step 6

Step 6: Expression of IDS1
Outputs: SECCE5Rv1G0364350
Compartment: nucleoplasm
Positive regulators: SECCE6Rv1G0397690

Step 7: Expression of MADS50 under long day photoperoid
Outputs: Homologues of MADS50
Compartment: nucleoplasm
Positive regulators: SECCE2Rv1G0124300
Where:
  Homologues of MADS50 = any of SECCE5Rv1G0371740, SECCE5Rv1G0370140
Leads to: step 8

Step 8: Expression of LFL1 under long day photoperiod
Outputs: SECCE3Rv1G0184390
Compartment: nucleoplasm
Positive regulators: SECCE1Rv1G0030740
Inhibitors (-): Homologues of MADS50 | EMF2B:VIL2
Where:
  EMF2B:VIL2 = complex of Ghost homologue of EMF2B, SECCE5Rv1G0310730

Step 9: Expression of RFT1 under long day photoperiod
Outputs: SECCE4Rv1G0262780
Compartment: nucleoplasm
Inhibitors (-): SECCE7Rv1G0463390
Leads to: step 10

Step 10: Expression of MADS15 under long day photoperiod
Outputs: SECCE2Rv1G0097630
Compartment: nucleoplasm
Positive regulators: SECCE4Rv1G0262780

Step 11: Expression of MADS14 under long day photoperiod
Outputs: SECCE5Rv1G0353290
Compartment: nucleoplasm

Step 12: Expression of GI
Outputs: SECCE3Rv1G0162640
Compartment: nucleoplasm
Follows, from another pathway: Circadian rhythm

Step 13: Formation of Ehd1 and TRX1 complex
Reaction: SECCE7Rv1G0493990 + SECCE5Rv1G0321590 => Ehd3:Trx1
Compartment: nucleoplasm
Where:
  Ehd3:Trx1 = complex of SECCE7Rv1G0493990, SECCE5Rv1G0321590

Step 14: Formation of WDR5 and TRX1 complex
Reaction: SECCE5Rv1G0321590 + SECCE4Rv1G0220920 => WDR5:Trx1
Compartment: nucleoplasm
Where:
  WDR5:Trx1 = complex of SECCE5Rv1G0321590, SECCE4Rv1G0220920

Members (29): SECCE1Rv1G0030740, SECCE1Rv1G0044110, SECCE2Rv1G0068920, SECCE2Rv1G0097630, SECCE2Rv1G0110420, SECCE2Rv1G0124300, SECCE3Rv1G0162640, SECCE3Rv1G0184390, SECCE4Rv1G0220920, SECCE4Rv1G0248720, SECCE4Rv1G0262780, SECCE5Rv1G0310730, SECCE5Rv1G0321590, SECCE5Rv1G0353290, SECCE5Rv1G0354570, SECCE5Rv1G0364350, SECCE5Rv1G0370140, SECCE5Rv1G0371740, SECCE6Rv1G0397690, SECCE6Rv1G0407580, SECCE6Rv1G0411690, SECCE6Rv1G0416090, SECCE6Rv1G0431760, SECCE6Rv1G0431770, SECCE7Rv1G0463390, SECCE7Rv1G0467410, SECCE7Rv1G0479170, SECCE7Rv1G0481540, SECCE7Rv1G0493990

These steps make up the pathway: Long day regulated expression of florigens
Plant Reactome R-SCR-8934036; GO: inflorescence development (GO:0010229)

Part of: Inflorescence development